Pathway: Viral life cycle - HIV-1 - Burkholderia mallei NCTC 10247
KEGG pathway bmaz03250
Organism: Burkholderia mallei NCTC 10247 (Prokaryotes > Bacteria > Betaproteobacteria > Burkholderia)
Genes are placed on KEGG's reference pathway by orthology. The organism may not use every step.
Class: Genetic Information Processing > Information processing in viruses

[Genes]
  BM44_1707: cyclophilin type peptidyl-prolyl cis-trans isomerase/CLD family protein [K03767; EC 5.2.1.8]
